Vancomycin resistance - Methylorubrum sp. GM97
KEGG pathway metq01502
Organism: Methylorubrum sp. GM97 (Prokaryotes > Bacteria > Alphaproteobacteria > Methylorubrum)
Projected from a reference pathway through KEGG orthologs, so not all of it need apply to this organism.
Only part of this genome's gene assignments is listed here.
Class: Human Diseases > Drug resistance: antimicrobial

## Genes
  mraY (MSPGM_47590): phospho-N-acetylmuramoyl-pentapeptide-transferase [K01000; EC 2.7.8.13]
  alr_1 (MSPGM_39310): alanine racemase [K01775; EC 5.1.1.1]
  murF (MSPGM_47600): UDP-N-acetylmuramoyl-tripeptide--D-alanyl-D-alanine ligase [K01929; EC 6.3.2.10]
  MSPGM_01750: hypothetical protein [K02563; EC 2.4.1.227]
  ddpX (MSPGM_06840): zinc D-Ala-D-Ala dipeptidase [K08641; EC 3.4.13.22]
